One subsystem of Path2Models BMID000000140419, a genome-scale metabolic model of Phaeodactylum tricornutum (strain CCAP 1055/1): 8 reactions and 8 genes.
The model assigns no subsystems; reactions are grouped by the KEGG pathway of their KEGG reaction, so a group may be only a fragment of its pathway. Arrows are two-way because the pipeline did not curate directions.

1. S-adenosylmethioninamine:spermidine 3-aminopropyltransferase, EC 2.5.1.16, 2.5.1.22
   H(+) + 5'-S-methyl-5'-thioadenosine + spermine(4+) <-> spermidine(3+) + S-adenosylmethioninaminium  (intracellular)
   Genes: PHATRDRAFT_55177

2. 3-Hydroxypropionyl-CoA hydro-lyase, EC 4.2.1.116, 4.2.1.17
   H2O + acryloyl-CoA(4-) <-> 3-hydroxypropanoyl-CoA(4-)  (intracellular)
   Genes: PHATRDRAFT_35240 or PHATRDRAFT_55192

3. R03158, EC 3.1.2.4
   H(+) + CoA + 3-hydroxypropanoate <-> 3-hydroxypropanoyl-CoA(4-) + H2O  (intracellular)
   Genes: PHATRDRAFT_54528

4. malonyl-CoA carboxy-lyase (acetyl-CoA-forming), EC 4.1.1.9
   H(+) + malonyl-CoA(5-) <-> CO(2) + acetyl-CoA(4-)  (intracellular)
   Genes: PHATRDRAFT_10799

5. 3-Oxopropanoate:NAD+ oxidoreductase (decarboxylating, CoA-acetylating), EC 1.2.1.-, 1.2.1.18, 1.2.1.27
   CoA + 3-oxopropanoate + NAD(+) <-> NADH(2-) + CO(2) + acetyl-CoA(4-)  (intracellular)
   Genes: PHATRDRAFT_23467

6. 3-Oxopropanoate:NADP+ oxidoreductase (decarboxylating, CoA-acetylating), EC 1.2.1.-, 1.2.1.18
   CO(2) + acetyl-CoA(4-) + NADPH <-> CoA + 3-oxopropanoate + NADP(+)  (intracellular)
   Genes: PHATRDRAFT_23467

7. 3-aminopropanal:NAD+ oxidoreductase, EC 1.2.1.-, 1.2.1.19, 1.2.1.3, 1.2.1.5, 1.2.1.8
   H2O + 3-ammoniopropanal + NAD(+) <-> 2 H(+) + NADH(2-) + beta-alanine zwitterion  (intracellular)
   Genes: PHATRDRAFT_16540

8. (R)-Pantoate:beta-alanine ligase (AMP-forming), EC 6.3.2.1
   H(+) + diphosphate(3-) + AMP + (R)-pantothenate <-> beta-alanine zwitterion + ATP + (R)-pantoate  (intracellular)
   Genes: PHATRDRAFT_22955

Genes: PHATRDRAFT_55177, PHATRDRAFT_35240, PHATRDRAFT_55192, PHATRDRAFT_54528, PHATRDRAFT_10799, PHATRDRAFT_23467, PHATRDRAFT_22955, PHATRDRAFT_16540

Subsystem: beta-Alanine metabolism